Pathway: DNA replication - Anaerococcus vaginalis
KEGG pathway avg03030
Organism: Anaerococcus vaginalis (Prokaryotes > Bacteria > other Bacillota > Anaerococcus)
Genes are placed on KEGG's reference pathway by orthology. The organism may not use every step.
Class: Genetic Information Processing > Replication and repair

A complex network of interacting proteins and enzymes is required for DNA replication. Generally, DNA replication follows a multistep enzymatic pathway. At the DNA replication fork, a DNA helicase (DnaB or MCM complex) precedes the DNA synthetic machinery and unwinds the duplex parental DNA in cooperation with the SSB or RPA. On the leading strand, replication occurs continuously in a 5 to 3 direction, whereas on the lagging strand, DNA replication occurs discontinuously by synthesis and joining of short Okazaki fragments. In prokaryotes, the leading strand replication apparatus consists of a DNA polymerase (pol III core), a sliding clamp (beta), and a clamp loader (gamma delta complex). The DNA primase (DnaG) is needed to form RNA primers. Normally, during replication of the lagging-strand DNA template, an RNA primer is removed either by an RNase H or by the 5 to 3 exonuclease activity of DNA pol I, and the DNA ligase joins the Okazaki fragments. In eukaryotes, three DNA polymerases (alpha, delta, and epsilon) have been identified. DNA primase forms a permanent complex with DNA polymerase alpha. PCNA and RFC function as a clamp and a clamp loader. FEN 1 and RNase H1 remove the RNA from the Okazaki fragments and DNA ligase I joins the DNA.

Genes
  I6H45_03775: DNA polymerase III subunit alpha [K02337; EC 2.7.7.7]
  I6H45_02635: PolC-type DNA polymerase III [K03763; EC 2.7.7.7]
  dnaX (I6H45_05460): DNA polymerase III subunit gamma/tau [K02343; EC 2.7.7.7]
  I6H45_05525: DNA polymerase III subunit delta' [K02341; EC 2.7.7.7]
  I6H45_06035: DNA polymerase III subunit delta [K02340; EC 2.7.7.7]
  dnaN (I6H45_08825): DNA polymerase III subunit beta [K02338; EC 2.7.7.7]
  dnaB (I6H45_06400): replicative DNA helicase [K02314; EC 5.6.2.3]
  I6H45_05585: DNA primase [K02316; EC 2.7.7.101]
  I6H45_06905: single-stranded DNA-binding protein [K03111]
  I6H45_06520: ribonuclease HII [K03470; EC 3.1.26.4]
  polA (I6H45_03505): DNA polymerase I [K02335; EC 2.7.7.7]
  ligA (I6H45_05050): NAD-dependent DNA ligase LigA [K01972; EC 6.5.1.2]
